C5-Branched dibasic acid metabolism in Haematobacter missouriensis
Subsystem of 366616.6 (emmamglass/ProbioticsAndWomensHealth), a genome-scale metabolic model of Haematobacter missouriensis. It holds 5 reactions and 8 genes.
The model file names no subsystems; reactions are grouped by the subsystem or pathway that their identifiers have in BiGG, VMH, KEGG or MetaCyc, so a group may be only a fragment of its pathway.
The model names genes by KEGG entries, such as hml:HmaOT1_14845. These are probably homologs, not this organism's own genes.

reaction | equation | compartment | EC | gene rule | PMID
Succinyl-CoA:citramalate CoA-transferase | S-Citramalate + Succinyl-CoA <=> Succinate + L-Citramalyl-CoA | cytosol | 2.8.3.7 | hml:HmaOT1_14845 or sve:SVEN_1337 or llg:44548918_02119 | -
Succinyl-CoA:citramalate CoA-transferase | Itaconate + Succinyl-CoA <=> Succinate + Itaconyl-CoA | cytosol | 2.8.3.20, 2.8.3.7 | hml:HmaOT1_14845 or sve:SVEN_1337 or llg:44548918_02119 | -
(3S)-Citramalyl-Coa Hydro-Lyase (Itaconyl-Coa-Forming) | L-Citramalyl-CoA <=> Itaconyl-CoA + H2O | cytosol | 4.2.1.56 | rbm:TEF_02360 or bho:D560_0129 | -
Itaconate--CoA ligase (ADP-forming) | ATP + CoA + Itaconate <=> ADP + Phosphate + Itaconyl-CoA | cytosol | 6.2.1.5 | hml:HmaOT1_03940 or hml:HmaOT1_03945 | -
cis-Aconitate carboxy-lyase | cis-Aconitate + H+ => Itaconate + CO2 | cytosol | 4.1.1.6 | frp:AX769_07395 | -